histone modification pathway
Sus scrofa, Rat Genome Database Pathway Ontology annotations

The tails of histone proteins are subject to a wide array of modifications of which methylation and acetylation have been more thoroughly documented. The modified residues are recognized by particular proteins or readers, in turn acting upon their targets. The modifications are rendered reversible by the enzymes that carry out the reaction in the opposite direction, also referred to as erasers.

Identifier: PW:0001338
Parent terms: is a chromatin modification pathway; part of S-adenosylmethionine homeostasis pathway
Evidence codes: ISO sequence orthology

Genes annotated directly (172):
- UHRF1: ISO PMID:23642229
- PRDM6: ISO PMID:23200123
- EZH2: ISO PMID:23200123
- CBX7: ISO PMID:23473600
- KDM2A: ISO PMID:23200123
- CHAF1A (chromatin assembly factor 1 subunit A): ISO PMID:23288364
- H3-3B: ISO PMID:24614311
- MYSM1: ISO PMID:24647359
- PCGF5: ISO PMID:23473600
- SETDB1: ISO PMID:23200123
- MACROH2A2: ISO PMID:24696452
- TDRD3 (tudor domain containing 3): ISO PMID:23211769
- RING1: ISO PMID:23473600
- PAGR1: ISO PMID:22663077
- BRD7: ISO PMID:24686119
- USP3: ISO PMID:24647359
- BRD1: ISO PMID:24686119
- KDM5C: ISO PMID:23200123
- PCGF6 (polycomb group ring finger 6): ISO PMID:23473600
- HDAC9: ISO PMID:21151613
- BMI1: ISO PMID:23473600
- KAT8: ISO PMID:21151613
- EP300: ISO PMID:21151613
- CBX5: ISO PMID:23642229
- KDM5A: ISO PMID:23200123
- CBX8: ISO PMID:23473600
- PAXIP1: ISO PMID:22663077
- PRMT2: ISO PMID:24583552
- CREBBP: ISO PMID:21151613
- SPIN1: ISO PMID:24035451
- KMT2B: ISO PMID:22663077
- WDR5: ISO PMID:22663077
- CARM1 (coactivator associated arginine methyltransferase 1): ISO PMID:24583552
- PRDM8: ISO PMID:23200123
- DPF3: ISO PMID:23642229
- DOT1L: ISO PMID:23200123
- ORC1: ISO PMID:23642229
- HCFC1: ISO PMID:22663077
- KDM2B: ISO PMID:23200123
- KDM4B: ISO PMID:23200123
- LOC100627380 (lysine-specific demethylase 4D-like): ISO PMID:23200123
- PHF19: ISO PMID:23642229
- BRD2: ISO PMID:24686119
- KDM3A: ISO PMID:23200123
- SIRT4 (sirtuin 4): ISO PMID:21151613
- KDM6A: ISO PMID:22663077
- JMJD1C: ISO PMID:23200123
- KMT2C (lysine methyltransferase 2C): ISO PMID:22663077
- KAT2A: ISO PMID:21151613
- HDAC10: ISO PMID:21151613
- MACROH2A1: ISO PMID:24696452
- SETD7 (SET domain containing 7, histone lysine methyltransferase): ISO PMID:23200123
- SETD1A: ISO PMID:22663077
- LBR: ISO PMID:24035451
- ASH1L (ASH1 like histone lysine methyltransferase): ISO PMID:23200123
- SIRT3: ISO PMID:21151613
- SGF29 (SAGA complex associated factor 29): ISO PMID:23642229
- HDAC2: ISO PMID:21151613
- CBX4: ISO PMID:23473600
- NSD3: ISO PMID:23200123
- SMYD2: ISO PMID:23200123
- ING2: ISO PMID:23642229
- MDC1: ISO PMID:23642229
- CXXC1: ISO PMID:22663077
- HDAC7: ISO PMID:21151613
- SIRT1: ISO PMID:21151613
- KDM8: ISO PMID:23200123
- BIRC5: ISO PMID:23642229
- PHF1: ISO PMID:23642229
- BRF1: ISO PMID:23642229
- AEBP2: ISO PMID:24148750
- CBX2 (chromobox 2): ISO PMID:23473600
- HDAC3: ISO PMID:21151613
- BRD3 (bromodomain containing 3): ISO PMID:24686119
- CHAF1B: ISO PMID:23288364
- KAT2B (lysine acetyltransferase 2B): ISO PMID:21151613
- SMYD1: ISO PMID:23200123
- KAT7: ISO PMID:21151613
- CHD1: ISO PMID:23642229
- WDR82: ISO PMID:22663077
- RAG2 (recombination activating 2): ISO PMID:23642229
- KMT2E: ISO PMID:23200123
- PHC1: ISO PMID:23473600
- SETD2: ISO PMID:23200123
- DPY30: ISO PMID:22663077
- PRDM16: ISO PMID:23200123
- L3MBTL1: ISO PMID:23642229
- SMYD3: ISO PMID:23200123
- TAF1: ISO PMID:23642229
- PRDM2: ISO PMID:23200123
- SUPT16H: ISO PMID:23288364
- MEN1: ISO PMID:22663077
- PBRM1: ISO PMID:24686119
- NAP1L1: ISO PMID:23288364
- SIRT2 (sirtuin 2): ISO PMID:21151613
- PHF2: ISO PMID:23200123
- KDM5B: ISO PMID:23200123
- KDM7A: ISO PMID:23200123
- PCGF2: ISO PMID:23473600
- TRIM24 (tripartite motif containing 24): ISO PMID:23642229
- HAT1: ISO PMID:21151613
- PHC2: ISO PMID:23473600
- ASF1B: ISO PMID:23288364
- HDAC1: ISO PMID:21151613
- HIRA (histone cell cycle regulator): ISO PMID:23288364
- SSRP1: ISO PMID:23288364
- KAT5: ISO PMID:21151613
- SETD1B: ISO PMID:22663077
- ASF1A: ISO PMID:23288364
- LOC110257883: ISO PMID:23200123
- NCOA6: ISO PMID:22663077
- ASH2L: ISO PMID:22663077
- EHMT2: ISO PMID:23200123
- CBX6: ISO PMID:23473600
- TRIM33: ISO PMID:23642229
- USP21 (ubiquitin specific peptidase 21): ISO PMID:24647359
- KAT6A: ISO PMID:21151613
- SUV39H1 (SUV39H1 histone lysine methyltransferase): ISO PMID:23200123
- KDM6B: ISO PMID:23200123
- RNF2: ISO PMID:23473600
- KDM1A (lysine demethylase 1A): ISO PMID:23200123
- USP16: ISO PMID:24647359
- H2AX: ISO PMID:24614311
- HJURP (Holliday junction recognition protein): ISO PMID:23288364
- USP44: ISO PMID:24647359
- HDAC6 (histone deacetylase 6): ISO PMID:21151613
- KMT5B: ISO PMID:23200123
- APLF: ISO PMID:23288364
- PHF8: ISO PMID:23200123
- PRMT1: ISO PMID:24583552
- RBBP5: ISO PMID:22663077
- DAXX: ISO PMID:23288364
- PRMT7 (protein arginine methyltransferase 7): ISO PMID:24583552
- USP12: ISO PMID:24647359
- NASP (nuclear autoantigenic sperm protein): ISO PMID:23288364
- SUV39H2: ISO PMID:23200123
- PRMT6: ISO PMID:24583552
- KAT6B: ISO PMID:21151613
- PRMT5: ISO PMID:24583552
- KMT5C: ISO PMID:23200123
- PHC3: ISO PMID:23473600
- USP22: ISO PMID:24647359
- H2AZ1: ISO PMID:24696452
- BPTF: ISO PMID:23642229
- SIRT5 (sirtuin 5): ISO PMID:21151613
- NSD1: ISO PMID:23200123
- BRCC3 (BRCA1/BRCA2-containing complex subunit 3): ISO PMID:24647359
- TP53BP1: ISO PMID:23642229
- SIRT7: ISO PMID:21151613
- KMT2A: ISO PMID:22663077
- BRDT: ISO PMID:24686119
- SIRT6: ISO PMID:21151613
- SMARCA2: ISO PMID:24686119
- EHMT1: ISO PMID:23200123
- MCPH1: ISO PMID:23642229
- HDAC11: ISO PMID:21151613
- PCGF1: ISO PMID:23473600
- SMARCA4: ISO PMID:24686119
- KDM4A (lysine demethylase 4A): ISO PMID:23200123
- BAP1: ISO PMID:24647359
- KMT2D: ISO PMID:22663077
- KMT5A: ISO PMID:23200123
- YWHAZ: ISO PMID:23642229
- KDM3B (lysine demethylase 3B): ISO PMID:23200123
- HDAC8: ISO PMID:21151613
- HDAC4: ISO PMID:21151613
- KDM4C: ISO PMID:23200123
- BRD4: ISO PMID:24686119
- HDAC5: ISO PMID:21151613
- KDM1B: ISO PMID:23200123
- PCGF3: ISO PMID:23473600
- H3-3A: ISO PMID:24614311
